Organism: Homo sapiens

Components:
1. SNAPC5 (snRNA-activating protein complex subunit 5, UniProt O75971)
2. CDC42BPA (Serine/threonine-protein kinase MRCK alpha, UniProt Q5VT25)
3. LURAP1L (Leucine rich adaptor protein 1-like, UniProt Q8IV03)

hu.MAP: huMAP3_01428.1
Evidence: machine learning method evidence used in automatic assertion (ECO:0008004)

Complex: Predicted complex CDC42BPA-LURAP1L-SNAPC5
Complex Portal accession: CPX-24461